# Mlec
Organism: Mus musculus (translated from human by orthology)
Identifier: Q6ZQI3
Protein name: Malectin

Regulation collected from pathway and interaction resources:
Binding partners, no direction known: Rpn1 [HINT, IntAct; PMID 31831667, 35271311, 30021884]